One subsystem of EMBL GEMs Tanticharoenia sakaeratensis NBRC 103193, a genome-scale metabolic model of Tanticharoenia sakaeratensis NBRC 103193: 85 reactions and 8 genes.
The model file names no subsystems; reactions are grouped by the subsystem or pathway that their identifiers have in BiGG, VMH, KEGG or MetaCyc, so a group may be only a fragment of its pathway.

- D-Glycerate 2-phosphate [extracellular space] <-> D-Glycerate 2-phosphate [periplasm]. D Glycerate 2 phosphate transport via diffusion extracellular to periplasm, encoded by WP_048847127.1.
- 3-Hydroxypropanoate [extracellular space] <-> 3-Hydroxypropanoate [periplasm]. 3-hydroxypropionate transport via diffusion (extracellular to periplasm), no gene assigned.
- L-alanine-D-glutamate-meso-2,6-diaminoheptanedioate [extracellular space] <-> L-alanine-D-glutamate-meso-2,6-diaminoheptanedioate [periplasm]. LalaDgluMdap (tripeptide) transport via diffusion (extracellular to periplasm), no gene assigned.
- 3-Phospho-D-glycerate [extracellular space] <-> 3-Phospho-D-glycerate [periplasm]. 3 Phospho D glycerate transport via diffusion extracellular to periplasm, encoded by WP_048847127.1.
- L-alanine-D-glutamate-meso-2,6-diaminoheptanedioate-D-alanine [extracellular space] <-> L-alanine-D-glutamate-meso-2,6-diaminoheptanedioate-D-alanine [periplasm]. LalaDgluMdapDala (pentapeptide) transport via diffusion (extracellular to periplasm), no gene assigned.
- 5-Dehydro-D-gluconate [extracellular space] <-> 5-Dehydro-D-gluconate [periplasm]. 5-Dehydro-D-gluconate transport via diffusion (extracellular to periplasm), no gene assigned.
- Cis-Aconitate [extracellular space] <-> Cis-Aconitate [periplasm]. Cisaconitat transport via diffusion extracellular to periplasm, encoded by WP_048847127.1.
- Acetate [extracellular space] <-> Acetate [periplasm]. Acetate transport via diffusion (extracellular to periplasm), encoded by WP_048850861.1 or WP_048851035.1.
- Adenine [extracellular space] <-> Adenine [periplasm]. Adenine transport via diffusion (extracellular to periplasm), no gene assigned.
- D-Alanyl-D-alanine [extracellular space] <-> D-Alanyl-D-alanine [periplasm]. D-alanyl-D-alanine (DalaDala) transport via diffusion (extracellular to periplasm), no gene assigned.
- N-Acetyl-D-glucosamine(anhydrous)N-Acetylmuramic acid [extracellular space] <-> N-Acetyl-D-glucosamine(anhydrous)N-Acetylmuramic acid [periplasm]. GlcNAc-anhMurNAc transport via diffusion (extracellular to periplasm), no gene assigned.
- L-Arginine [extracellular space] <-> L-Arginine [periplasm]. L-arginine transport via diffusion (extracellular to periplasm), no gene assigned.
- Arsenite [extracellular space] <-> Arsenite [periplasm]. Arsenite transport via diffusion (extracellular to periplasm), no gene assigned.
- Butanesulfonate [extracellular space] <-> Butanesulfonate [periplasm]. Butanesulfonate transport via diffusion (extracellular to periplasm), encoded by WP_048850861.1 or WP_048851035.1.
- Butyrate (n-C4:0) [extracellular space] <-> Butyrate (n-C4:0) [periplasm]. Butyrate transport via diffusion (extracellular to periplasm), encoded by WP_048850861.1 or WP_048851035.1.
- Calcium [extracellular space] <-> Calcium [periplasm]. Calcium (Ca+2) transport via diffusion (extracellular to periplasm) (EC 3.6.3.8), encoded by WP_048850861.1 or WP_048851035.1.
- Cadmium [extracellular space] <-> Cadmium [periplasm]. Cadmium (Cd+2) transport via diffusion (extracellular to periplasm), encoded by WP_048850861.1 or WP_048851035.1.
- Citrate [extracellular space] <-> Citrate [periplasm]. Citrate transport via diffusion (extracellular to periplasm), no gene assigned.
- Cellobiose [extracellular space] <-> Cellobiose [periplasm]. Cellobiose transport transport via diffusion extracellular to periplasm, encoded by WP_048847127.1 or WP_084712283.1.
- Cellobiose [periplasm] -> Cellobiose [cytosol]. Cellobiose transport via permease, no gene assigned.
- Chloride [extracellular space] <-> Chloride [periplasm]. Chloride (Cl-1) transport via diffusion (extracellular to periplasm), encoded by WP_048850861.1 or WP_048851035.1.
- CO2 [extracellular space] <-> CO2 [periplasm]. CO2 transport via diffusion (extracellular to periplasm), encoded by WP_048850861.1 or WP_048851035.1.
- Co2+ [extracellular space] <-> Co2+ [periplasm]. Cobalt (Co+2) transport via diffusion (extracellular to periplasm), encoded by WP_048850861.1 or WP_048851035.1.
- Cu2+ [extracellular space] <-> Cu2+ [periplasm]. Copper (Cu+2) transport via diffusion (extracellular to periplasm), encoded by WP_048850861.1 or WP_048851035.1.
- Cu+ [extracellular space] <-> Cu+ [periplasm]. Copper (Cu+1) transport via diffusion (extracellular to periplasm), encoded by WP_048850861.1 or WP_048851035.1.
- L-Cysteine [extracellular space] <-> L-Cysteine [periplasm]. L-cysteine transport via diffusion (extracellular to periplasm), no gene assigned.
- D Arabinose [extracellular space] <-> D Arabinose [periplasm]. D-arabinose transport via diffusion (extracellular to periplasm), encoded by WP_048847127.1 or WP_084712283.1.
- Deoxyribose [extracellular space] <-> Deoxyribose [periplasm]. Deoxyribose transport via diffusion extracellular to periplasm, encoded by WP_048847127.1.
- Ethanesulfonate [extracellular space] <-> Ethanesulfonate [periplasm]. Ethanesulfonate transport via diffusion (extracellular to periplasm), encoded by WP_048850861.1 or WP_048851035.1.
- Ethanol [extracellular space] <-> Ethanol [periplasm]. Ethanol transport via diffusion (extracellular to periplasm), encoded by WP_048850861.1 or WP_048851035.1.
- Fe2+ [extracellular space] <-> Fe2+ [periplasm]. Iron (II) transport via diffusion (extracellular to periplasm), encoded by WP_048850861.1 or WP_048851035.1.
- Fe3+ [extracellular space] <-> Fe3+ [periplasm]. Iron (III) transport via diffusion (extracellular to periplasm), encoded by WP_048850861.1 or WP_048851035.1.
- Formamide [extracellular space] <-> Formamide [periplasm]. Formamide transport via diffusion extracellular to periplasm, encoded by WP_048847127.1.
- Formate [extracellular space] <-> Formate [periplasm]. Formate transport via diffusion (extracellular to periplasm), encoded by WP_048850861.1 or WP_048851035.1.
- Sn-Glycero-3-phosphoethanolamine [extracellular space] <-> Sn-Glycero-3-phosphoethanolamine [periplasm]. Glycero-3-phosphoethanolamine transport via diffusion (extracellular to periplasm), no gene assigned.
- Beta D-Galactose [extracellular space] <-> Beta D-Galactose [periplasm]. Beta D-galactose transport via diffusion (extracellular to periplasm), no gene assigned.
- D-Glucose [extracellular space] <-> D-Glucose [periplasm]. Glucose transport via diffusion (extracellular to periplasm), encoded by WP_048846379.1 or WP_084711948.1.
- D-Glucuronate [extracellular space] <-> D-Glucuronate [periplasm]. D-glucuronat transport via diffusion (extracellular to periplasm), encoded by WP_048850861.1 or WP_048851035.1.
- Glycerol [extracellular space] <-> Glycerol [periplasm]. Glycerol transport via diffusion (extracellular to periplasm), encoded by WP_048846379.1 or WP_048850861.1 or WP_048851035.1 or WP_084711948.1.
- H2O [extracellular space] <-> H2O [periplasm]. H2O transport via diffusion (extracellular to periplasm), encoded by WP_048848776.1 or WP_048850505.1 or WP_048850861.1 or WP_048851035.1 (can also be spontaneous).
- H2 [extracellular space] <-> H2 [periplasm]. Hydrogen transport via diffusion (extracellular to periplasm), encoded by WP_048850861.1 or WP_048851035.1.
- L-Histidine [extracellular space] <-> L-Histidine [periplasm]. L-histidine transport via diffusion (extracellular to periplasm), no gene assigned.
- H+ [extracellular space] <-> H+ [periplasm]. Proton transport via diffusion (extracellular to periplasm), encoded by WP_048850861.1 or WP_048851035.1.
- Hexanoate (n-C6:0) [extracellular space] <-> Hexanoate (n-C6:0) [periplasm]. Hexanoate transport via diffusion (extracellular to periplasm), no gene assigned.
- Hypoxanthine [extracellular space] <-> Hypoxanthine [periplasm]. Hypoxanthine transport via diffusion (extracellular to periplasm), encoded by WP_048850861.1 or WP_048851035.1.
- Isocitrate [extracellular space] <-> Isocitrate [periplasm]. Citrate transport via diffusion extracellular to periplasm, encoded by WP_048847127.1.
- L-Idonate [extracellular space] <-> L-Idonate [periplasm]. L-idonate transport via diffusion (extracellular to periplasm), no gene assigned.
- L-Isoleucine [extracellular space] <-> L-Isoleucine [periplasm]. L-isoleucine transport via diffusion (extracellular to periplasm), encoded by WP_048850861.1 or WP_048851035.1.
- Indole [extracellular space] <-> Indole [periplasm]. Indole transport via diffusion (extracellular to periplasm), no gene assigned.
- Isethionic acid [extracellular space] <-> Isethionic acid [periplasm]. Isethionate transport via diffusion (extracellular to periplasm), encoded by WP_048850861.1 or WP_048851035.1.
- Potassium [extracellular space] <-> Potassium [periplasm]. Potassium transport via diffusion (extracellular to periplasm), encoded by WP_048850861.1 or WP_048851035.1.
- L-Leucine [extracellular space] <-> L-Leucine [periplasm]. L-leucine transport via diffusion (extracellular to periplasm), encoded by WP_048850861.1 or WP_048851035.1.
- L-Lysine [extracellular space] <-> L-Lysine [periplasm]. L-lysine transport via diffusion (extracellular to periplasm), encoded by WP_048850861.1 or WP_048851035.1.
- Melibiose [extracellular space] <-> Melibiose [periplasm]. Melibiose transport via diffusion (extracellular to periplasm), no gene assigned.
- Methanol [extracellular space] <-> Methanol [periplasm]. Methanol transport via diffusion (extracellular to periplasm), encoded by WP_048850861.1 or WP_048851035.1.
- Magnesium [extracellular space] <-> Magnesium [periplasm]. Magnesium (Mg+2) transport via diffusion (extracellular to periplasm), encoded by WP_048850861.1 or WP_048851035.1.
- Mn2+ [extracellular space] <-> Mn2+ [periplasm]. Manganese (Mn+2) transport via diffusion (extracellular to periplasm), encoded by WP_048850861.1 or WP_048851035.1.
- Molybdate [extracellular space] <-> Molybdate [periplasm]. Molybdate transport via diffusion (extracellular to periplasm), encoded by WP_048850861.1 or WP_048851035.1.
- Methanesulfonate [extracellular space] <-> Methanesulfonate [periplasm]. Methanesulfonate transport via diffusion (extracellular to periplasm), encoded by WP_048850861.1 or WP_048851035.1.
- Sodium [extracellular space] <-> Sodium [periplasm]. Sodium transport via diffusion (extracellular to periplasm), encoded by WP_048850861.1 or WP_048851035.1.
- Ammonium [extracellular space] <-> Ammonium [periplasm]. Ammonia transport via diffusion (extracellular to periplasm), encoded by WP_048850861.1 or WP_048851035.1 (can also be spontaneous).
- Nickel [extracellular space] <-> Nickel [periplasm]. Nickel transport via diffusion (extracellular to periplasm), encoded by WP_048850861.1 or WP_048851035.1.
- Nitrite [extracellular space] <-> Nitrite [periplasm]. Nitrite transport via diffusion (extracellular to periplasm), encoded by WP_048850861.1 or WP_048851035.1.
- Nitrate [extracellular space] <-> Nitrate [periplasm]. Nitrate transport via diffusion (extracellular to periplasm), encoded by WP_048850861.1 or WP_048851035.1.
- Oxaloacetate [extracellular space] <-> Oxaloacetate [periplasm]. Oxaloacetate transport via diffusion extracellular to periplasm (EC 5.3.2.2), encoded by WP_048847127.1.
- L-Phenylalanine [extracellular space] <-> L-Phenylalanine [periplasm]. L-phenylalanine transport via diffusion (extracellular to periplasm), no gene assigned.
- Phosphate [extracellular space] <-> Phosphate [periplasm]. Phosphate transport via diffusion (extracellular to periplasm), encoded by WP_048850861.1 or WP_048851035.1.
- Propionate (n-C3:0) [extracellular space] <-> Propionate (n-C3:0) [periplasm]. Propionate transport via diffusion, encoded by WP_048850861.1 or WP_048851035.1.
- Putrescine [extracellular space] <-> Putrescine [periplasm]. Putrescine transport via diffusion (extracellular to periplasm), no gene assigned.
- Pyridoxamine [extracellular space] <-> Pyridoxamine [periplasm]. Pyridoxamine transport via diffusion (extracellular), no gene assigned.
- Pyruvate [extracellular space] <-> Pyruvate [periplasm]. Pyruvate transport via diffusion (extracellular to periplasm), encoded by WP_048850861.1 or WP_048851035.1.
- Raffinose [extracellular space] <-> Raffinose [periplasm]. Raffinose transport transport via diffusion extracellular to periplasm, encoded by WP_048847127.1 or WP_084712283.1.
- D-Ribose [extracellular space] <-> D-Ribose [periplasm]. Ribose transport via diffusion (extracellular to periplasm), no gene assigned.
- Shikimate [extracellular space] <-> Shikimate [periplasm]. Shikimate transport via diffusion (extracellular to periplasm), no gene assigned.
- Sulfite [extracellular space] <-> Sulfite [periplasm]. Sulfite transport via diffusion (extracellular to periplasm), encoded by WP_048850861.1 or WP_048851035.1.
- Sulfate [extracellular space] <-> Sulfate [periplasm]. Sulfate transport via diffusion (extracellular to periplasm), encoded by WP_048850861.1 or WP_048851035.1.
- Spermidine [extracellular space] <-> Spermidine [periplasm]. Spermidine transport via diffusion (extracellular to periplasm), no gene assigned.
- Sulfoacetate [extracellular space] <-> Sulfoacetate [periplasm]. Sulfoaceate transport via diffusion (extracellular to periplasm), encoded by WP_048850861.1 or WP_048851035.1.
- Taurine [extracellular space] <-> Taurine [periplasm]. Taurine transport via diffusion (extracellular to periplasm), encoded by WP_048850861.1 or WP_048851035.1.
- Tetrathionate [extracellular space] <-> Tetrathionate [periplasm]. Tetrathionate transport via diffusion extracellular to periplasm, encoded by WP_048847127.1.
- Trehalose [extracellular space] <-> Trehalose [periplasm]. Trehalose transport via diffusion (extracellular to periplasm), no gene assigned.
- Thiosulfate [extracellular space] <-> Thiosulfate [periplasm]. Thiosulfate transport via diffusion (extracellular to periplasm), encoded by WP_048850861.1 or WP_048851035.1.
- L-Valine [extracellular space] <-> L-Valine [periplasm]. L-valine transport via diffusion (extracellular to periplasm), encoded by WP_048850861.1 or WP_048851035.1.
- D-Xylose [extracellular space] <-> D-Xylose [periplasm]. D-xylose transport via diffusion (extracellular to periplasm), no gene assigned.
- Zinc [extracellular space] <-> Zinc [periplasm]. Zinc (Zn+2) transport via diffusion (extracellular to periplasm), encoded by WP_048850861.1 or WP_048851035.1.

Genes: WP_048847127.1, WP_048850861.1, WP_048851035.1, WP_084712283.1, WP_048846379.1, WP_084711948.1, WP_048848776.1, WP_048850505.1

Subsystem: Transport, Outer Membrane Porin